MapMan bin: Coenzyme metabolism > tetrahydrofolate metabolism > p-aminobenzoate biosynthesis > aminodeoxychorismate lyase
Species: Asparagus officinalis
Database: MapMan bin assignment (PLAZA 5.0)
Identifier: 7.5.1.2
Parent bin: Coenzyme metabolism > tetrahydrofolate metabolism > p-aminobenzoate biosynthesis

Genes assigned to this bin (3):
- evm.TU.AsparagusV1_01.3075.V1.1
- evm.TU.AsparagusV1_02.458.V1.1
- evm.TU.AsparagusV1_Unassigned.79.V1.1
